# A6HN87
Organism: Rattus norvegicus (translated from human by orthology)
Identifier: A6HN87

Regulation collected from pathway and interaction resources:
- A6HPG9 acts on A6HN87 [ACSN, HINT; PMID 15526035, 16200211, 16218961, 17344420, 20025615, 20816094, 17557076, 24344204, 27499296, 33961781]
- Acad9 (Complex I assembly factor ACAD9, mitochondrial) acts on A6HN87 [ACSN, HINT; PMID 15526035, 16200211, 16218961, 17344420, 20025615, 20816094, 24344204, 27499296]
- Ecsit (Evolutionarily conserved signaling intermediate in Toll pathway, mitochondrial) acts on A6HN87 [ACSN, HINT; PMID 15526035, 16200211, 16218961, 17344420, 20025615, 20816094, 24344204, 33961781]
- Ndufs2 (NADH dehydrogenase [ubiquinone] iron-sulfur protein 2, mitochondrial) acts on A6HN87 [ACSN, HINT, IntAct; PMID 18485875, 15250827, 24344204, 27499296, 28844695, 33961781, 19688755]
- A0A8I6AIC3 acts on A6HN87 [ACSN, HINT, HuRI, IntAct; PMID 18485875, 24344204, 27499296, 28844695, 33961781, 32296183]
- Ndufa5 (NADH dehydrogenase [ubiquinone] 1 alpha subcomplex subunit 5) acts on A6HN87 [ACSN, HINT, HuRI, IntAct; PMID 18485875, 24344204, 27499296, 28844695, 33961781, 32296183]
- Ndufa7 acts on A6HN87 [ACSN, HINT; PMID 18485875, 24344204, 27499296, 28844695, 33961781]
- Ndufa9 acts on A6HN87 [ACSN, HINT, InnateDB; PMID 18485875, 24344204, 27499296, 28844695, 33961781]
- Ndufs1 (NADH-ubiquinone oxidoreductase 75 kDa subunit, mitochondrial) acts on A6HN87 [ACSN, HINT; PMID 18485875, 24344204, 27499296, 28844695, 33961781]
- Ndufs4 (NADH dehydrogenase [ubiquinone] iron-sulfur protein 4, mitochondrial) acts on A6HN87 [ACSN, HINT; PMID 18485875, 24344204, 27499296, 28844695, 33961781]
- Ndufs8 acts on A6HN87 [ACSN, HINT; PMID 18485875, 24344204, 27499296, 28844695, 33961781]
- Ndufv2 acts on A6HN87 [ACSN, HINT; PMID 18485875, 15250827, 24344204, 27499296, 33961781]
- A0A8I5ZKJ3 acts on A6HN87 [ACSN, HINT; PMID 18485875, 24344204, 27499296, 33961781]
- A0A8I6A0Y5 acts on A6HN87 [ACSN, HINT; PMID 18485875, 24344204, 27499296, 33961781]
- A6HT69 acts on A6HN87 [ACSN, HINT; PMID 18485875, 12611891, 27499296, 28844695]
- A6JJZ9 acts on A6HN87 [ACSN, HINT; PMID 18485875, 24344204, 27499296, 33961781]
- A6JZT7 acts on A6HN87 [ACSN, HINT; PMID 18485875, 24344204, 27499296, 33961781]
- F1M7Z4 acts on A6HN87 [ACSN, HINT; PMID 18485875, 24344204, 27499296, 33961781]
- F7F9K9 acts on A6HN87 [ACSN, HINT; PMID 18485875, 24344204, 27499296, 33961781]
- Ndufa12 acts on A6HN87 [ACSN, HINT; PMID 18485875, 24344204, 27499296, 33961781]
- Ndufb4 acts on A6HN87 [ACSN, HINT; PMID 18485875, 24344204, 27499296, 33961781]
- Ndufb4l1 acts on A6HN87 [ACSN, HINT; PMID 18485875, 24344204, 27499296, 33961781]
- Ndufs5 acts on A6HN87 [ACSN, HINT; PMID 18485875, 24344204, 27499296, 33961781]
- Ndufs6 acts on A6HN87 [ACSN, HINT; PMID 18485875, 24344204, 27499296, 33961781]
- Ndufv1 acts on A6HN87 [ACSN, HINT; PMID 18485875, 24344204, 27499296, 33961781]
- A6HCX0 acts on A6HN87 [ACSN, HINT; PMID 18485875, 24344204, 27499296]
- A6IYE2 acts on A6HN87 [ACSN, HINT; PMID 18485875, 24344204, 27499296]
- LOC103690298 acts on A6HN87 [ACSN, HINT; PMID 18485875, 27499296, 33961781]
- Mt-nd1 (NADH-ubiquinone oxidoreductase chain 1) acts on A6HN87 [ACSN, HINT; PMID 18485875, 24344204, 33961781]
- Mt-nd5 (NADH-ubiquinone oxidoreductase chain 5) acts on A6HN87 [ACSN, HINT; PMID 18485875, 24344204, 33961781]
- Ndufa11 (NADH dehydrogenase [ubiquinone] 1 alpha subcomplex subunit 11) acts on A6HN87 [ACSN, HINT; PMID 18485875, 24344204, 27499296]
- Ndufa3 acts on A6HN87 [ACSN, HINT; PMID 18485875, 27499296, 33961781]
- Ndufa3-ps3 acts on A6HN87 [ACSN, HINT; PMID 18485875, 27499296, 33961781]
- Ndufb3 acts on A6HN87 [ACSN, HINT; PMID 18485875, 27499296, 33961781]
- Ndufb3l1 acts on A6HN87 [ACSN, HINT; PMID 18485875, 27499296, 33961781]
- Ndufb3l3 acts on A6HN87 [ACSN, HINT; PMID 18485875, 27499296, 33961781]
- Ndufb5 acts on A6HN87 [ACSN, HINT; PMID 18485875, 27499296, 33961781]
- A6IIR1 acts on A6HN87 [ACSN, HINT, InnateDB; PMID 18485875, 33961781]
- Mt-nd3 (NADH-ubiquinone oxidoreductase chain 3) acts on A6HN87 [ACSN, HINT; PMID 18485875, 28844695]
- Mt-nd6 (NADH-ubiquinone oxidoreductase chain 6) acts on A6HN87 [ACSN, HINT, InnateDB; PMID 18485875, 24344204]
- A0A0G2JSI8 regulates transcription of A6HN87 [HTRIdb; PMID 20610535]